EMBL GEMs Bifidobacterium minimum LMG 11592: Transport, Inner Membrane
Organism: Bifidobacterium minimum LMG 11592
67 reactions and 27 genes.
The model file names no subsystems; reactions are grouped by the subsystem or pathway that their identifiers have in BiGG, VMH, KEGG or MetaCyc, so a group may be only a fragment of its pathway.

1. (R)-Propane-1,2-diol facilitated transport (periplasm) (12PPDRtpp)
   (R)-Propane-1,2-diol [periplasm] <-> (R)-Propane-1,2-diol [cytosol]

2. 2-Acyl-sn-glycero-3-phosphatidate (n-C16:0) transporter via facilitated diffusion (periplasm) (2AGPA160tipp)
   2-hexadecanoyl-sn-glycerol 3-phosphate [periplasm] -> 2-hexadecanoyl-sn-glycerol 3-phosphate [cytosol]

3. 2-Acyl-sn-glycero-3-phosphoethanolamine (n-C12:0) transporter via facilitated diffusion (periplasm) (2AGPE120tipp)
   2-Acyl-sn-glycero-3-phosphoethanolamine (n-C12:0) [periplasm] -> 2-Acyl-sn-glycero-3-phosphoethanolamine (n-C12:0) [cytosol]

4. 2-Acyl-sn-glycero-3-phosphoethanolamine (n-C14:0) transporter via facilitated diffusion (periplasm) (2AGPE140tipp)
   2-Acyl-sn-glycero-3-phosphoethanolamine (n-C14:0) [periplasm] -> 2-Acyl-sn-glycero-3-phosphoethanolamine (n-C14:0) [cytosol]

5. 2-Acyl-sn-glycero-3-phosphoethanolamine (n-C14:1) transporter via facilitated diffusion (periplasm) (2AGPE141tipp)
   2-Acyl-sn-glycero-3-phosphoethanolamine (n-C14:1) [periplasm] -> 2-Acyl-sn-glycero-3-phosphoethanolamine (n-C14:1) [cytosol]

6. 2-Acyl-sn-glycero-3-phosphoethanolamine (n-C16:0) transporter via facilitated diffusion (periplasm) (2AGPE160tipp)
   2-Acyl-sn-glycero-3-phosphoethanolamine (n-C16:0) [periplasm] -> 2-Acyl-sn-glycero-3-phosphoethanolamine (n-C16:0) [cytosol]

7. 2-Acyl-sn-glycero-3-phosphoethanolamine (n-C16:1) transporter via facilitated diffusion (periplasm) (2AGPE161tipp)
   2-Acyl-sn-glycero-3-phosphoethanolamine (n-C16:1) [periplasm] -> 2-Acyl-sn-glycero-3-phosphoethanolamine (n-C16:1) [cytosol]

8. 2-Acyl-sn-glycero-3-phosphoethanolamine (n-C18:0) transporter via facilitated diffusion (periplasm) (2AGPE180tipp)
   2-Acyl-sn-glycero-3-phosphoethanolamine (n-C18:0) [periplasm] -> 2-Acyl-sn-glycero-3-phosphoethanolamine (n-C18:0) [cytosol]

9. 2-Acyl-sn-glycero-3-phosphoethanolamine (n-C18:1) transporter via facilitated diffusion (periplasm) (2AGPE181tipp)
   2-Acyl-sn-glycero-3-phosphoethanolamine (n-C18:1) [periplasm] -> 2-Acyl-sn-glycero-3-phosphoethanolamine (n-C18:1) [cytosol]

10. 2-Acyl-sn-glycero-3-phosphoglycerol (n-C14:1) transporter via facilitated diffusion (periplasm) (2AGPG141tipp)
   2-Acyl-sn-glycero-3-phosphoglycerol (n-C14:1) [periplasm] -> 2-Acyl-sn-glycero-3-phosphoglycerol (n-C14:1) [cytosol]

11. 2-Acyl-sn-glycero-3-phosphoglycerol (n-C16:0) transporter via facilitated diffusion (periplasm) (2AGPG160tipp)
   2-Acyl-sn-glycero-3-phosphoglycerol (n-C16:0) [periplasm] -> 2-Acyl-sn-glycero-3-phosphoglycerol (n-C16:0) [cytosol]

12. 2-Acyl-sn-glycero-3-phosphoglycerol (n-C16:1) transporter via facilitated diffusion (periplasm) (2AGPG161tipp)
   2-Acyl-sn-glycero-3-phosphoglycerol (n-C16:1) [periplasm] -> 2-Acyl-sn-glycero-3-phosphoglycerol (n-C16:1) [cytosol]

13. 2-Acyl-sn-glycero-3-phosphoglycerol (n-C18:0) transporter via facilitated diffusion (periplasm) (2AGPG180tipp)
   2-Acyl-sn-glycero-3-phosphoglycerol (n-C18:0) [periplasm] -> 2-Acyl-sn-glycero-3-phosphoglycerol (n-C18:0) [cytosol]

14. 2-Acyl-sn-glycero-3-phosphoglycerol (n-C18:1) transporter via facilitated diffusion (periplasm) (2AGPG181tipp)
   2-Acyl-sn-glycero-3-phosphoglycerol (n-C18:1) [periplasm] -> 2-Acyl-sn-glycero-3-phosphoglycerol (n-C18:1) [cytosol]

15. 4 hydroxyphenylacetate transport in via proton symport periplasm (4HOXPACt2pp)
   H+ [periplasm] + 4-Hydroxyphenylacetate [periplasm] -> H+ [cytosol] + 4-Hydroxyphenylacetate [cytosol]

16. Adenine transport via proton symport (reversible) (periplasm) (ADEt2rpp)
   Adenine [periplasm] + H+ [periplasm] <-> Adenine [cytosol] + H+ [cytosol]
   Genes: WP_022860840.1

17. L-arabinose transport via proton antiport (periplasm) (ARBt3ipp)
   L-Arabinose [cytosol] + H+ [periplasm] -> H+ [cytosol] + L-Arabinose [periplasm]
   Genes: WP_022861882.1

18. Arginine/agmatine antiport (periplasm) (ARGAGMt7pp)
   Agmatine [cytosol] + L-Arginine [periplasm] <-> L-Arginine [cytosol] + Agmatine [periplasm]

19. L-asparagine transport via ABC system (periplasm) (ASNabcpp)
   ATP [cytosol] + H2O [cytosol] + L-Asparagine [periplasm] -> ADP [cytosol] + L-Asparagine [cytosol] + H+ [cytosol] + Phosphate [cytosol]

20. L-asparagine reversible transport via proton symport (periplasm) (ASNt2rpp)
   L-Asparagine [periplasm] + H+ [periplasm] <-> L-Asparagine [cytosol] + H+ [cytosol]
   Genes: WP_022861419.1

21. Arsenite transporter via sodium antiport (periplasm) (ASO3t4pp)
   Arsenite [cytosol] + Sodium [periplasm] -> Sodium [cytosol] + Arsenite [periplasm]
   Genes: WP_022861526.1

22. Calcium transport via ABC system (periplasm) (CA2abcpp), EC 3.6.3.8
   ATP [cytosol] + H2O [cytosol] + Calcium [periplasm] -> ADP [cytosol] + Calcium [cytosol] + H+ [cytosol] + Phosphate [cytosol]
   Genes: WP_022860462.1 or WP_081647997.1

23. Copper transport via ABC system (periplasm) (CUabcpp), EC 3.6.3.4
   ATP [cytosol] + H2O [cytosol] + Cu2+ [periplasm] -> ADP [cytosol] + Cu2+ [cytosol] + H+ [cytosol] + Phosphate [cytosol]
   Genes: WP_022861484.1

24. L-cysteine export via ABC system (cytoplasm to periplasm) (CYSabc2pp), EC 3.6.3.21
   ATP [cytosol] + L-Cysteine [cytosol] + H2O [cytosol] -> ADP [cytosol] + H+ [cytosol] + Phosphate [cytosol] + L-Cysteine [periplasm]
   Genes: WP_051126427.1 and WP_051913509.1

25. D-arabinose transport via proton antiport (periplasm) (DARBt3ipp)
   H+ [periplasm] + D Arabinose [cytosol] -> H+ [cytosol] + D Arabinose [periplasm]
   Genes: WP_022860949.1

26. Iron (III) transport via ABC system (GTP) (periplasm) (FE3Gabcpp)
   GTP [cytosol] + H2O [cytosol] + Fe3+ [periplasm] -> Fe3+ [cytosol] + GDP [cytosol] + H+ [cytosol] + Phosphate [cytosol]
   Genes: WP_081647966.1

27. Formamide transport (FOAMtrpp)
   Formamide [cytosol] <-> Formamide [periplasm]

28. D-glucuronate transport via proton symport, reversible (periplasm) (GLCURt2rpp)
   D-Glucuronate [periplasm] + H+ [periplasm] <-> D-Glucuronate [cytosol] + H+ [cytosol]
   Genes: WP_022861176.1

29. 4-aminobutyrate/glutamate antiport (periplasm) (GLUABUTt7pp)
   4-Aminobutanoate [cytosol] + L-Glutamate [periplasm] <-> L-Glutamate [cytosol] + 4-Aminobutanoate [periplasm]
   Genes: WP_081648027.1

30. Guanine transport in via proton symport (periplasm) (GUAt2pp)
   Guanine [periplasm] + H+ [periplasm] -> Guanine [cytosol] + H+ [cytosol]
   Genes: WP_022860840.1

31. H2O transport via diffusion (periplasm) (H2Otpp)
   H2O [periplasm] <-> H2O [cytosol]
   Genes: WP_022860650.1 (can also be spontaneous)

32. L-histidine reversible transport via proton symport (periplasm) (HISt2rpp)
   H+ [periplasm] + L-Histidine [periplasm] <-> H+ [cytosol] + L-Histidine [cytosol]
   Genes: WP_022861463.1

33. Hypoxanthine transport in via proton symport (periplasm) (HXANt2pp)
   H+ [periplasm] + Hypoxanthine [periplasm] -> H+ [cytosol] + Hypoxanthine [cytosol]
   Genes: WP_022860840.1

34. Hypoxanthine transport (periplasm) (HYXNtpp)
   Hypoxanthine [periplasm] <-> Hypoxanthine [cytosol]

35. Phosphatidate transport via ABC system (n-C16:0, periplasm) (PA160abcpp)
   ATP [cytosol] + H2O [cytosol] + 1,2-dihexadecanoyl-sn-glycerol 3-phosphate [cytosol] -> ADP [cytosol] + H+ [cytosol] + Phosphate [cytosol] + 1,2-dihexadecanoyl-sn-glycerol 3-phosphate [periplasm]
   Genes: WP_022861681.1

36. Phosphatidylethanolamine transport via ABC system (n-C12:0, periplasm) (PE120abcpp)
   ATP [cytosol] + H2O [cytosol] + Phosphatidylethanolamine (didodecanoyl, n-C12:0) [cytosol] -> ADP [cytosol] + H+ [cytosol] + Phosphate [cytosol] + Phosphatidylethanolamine (didodecanoyl, n-C12:0) [periplasm]
   Genes: WP_022861681.1 or WP_022861682.1

37. Phosphatidylethanolamine transport via ABC system (n-C14:0, periplasm) (PE140abcpp)
   ATP [cytosol] + H2O [cytosol] + Phosphatidylethanolamine (ditetradecanoyl, n-C14:0) [cytosol] -> ADP [cytosol] + H+ [cytosol] + Phosphate [cytosol] + Phosphatidylethanolamine (ditetradecanoyl, n-C14:0) [periplasm]
   Genes: WP_022861681.1

38. Phosphatidylethanolamine transport via ABC system (n-C14:1, periplasm) (PE141abcpp)
   ATP [cytosol] + H2O [cytosol] + Phosphatidylethanolamine (ditetradec-7-enoyl, n-C14:1) [cytosol] -> ADP [cytosol] + H+ [cytosol] + Phosphate [cytosol] + Phosphatidylethanolamine (ditetradec-7-enoyl, n-C14:1) [periplasm]
   Genes: WP_022861681.1

39. Phosphatidylethanolamine transport via ABC system (n-C16:0, periplasm) (PE160abcpp)
   ATP [cytosol] + H2O [cytosol] + Phosphatidylethanolamine (dihexadecanoyl, n-C16:0) [cytosol] -> ADP [cytosol] + H+ [cytosol] + Phosphate [cytosol] + Phosphatidylethanolamine (dihexadecanoyl, n-C16:0) [periplasm]
   Genes: WP_022861681.1 or WP_022861682.1

40. Phosphatidylethanolamine transport via ABC system (n-C16:1, periplasm) (PE161abcpp)
   ATP [cytosol] + H2O [cytosol] + Phosphatidylethanolamine (dihexadec-9enoyl, n-C16:1) [cytosol] -> ADP [cytosol] + H+ [cytosol] + Phosphate [cytosol] + Phosphatidylethanolamine (dihexadec-9enoyl, n-C16:1) [periplasm]
   Genes: WP_022861681.1 or WP_022861682.1

41. Phosphatidylethanolamine transport via ABC system (n-C18:0, periplasm) (PE180abcpp)
   ATP [cytosol] + H2O [cytosol] + Phosphatidylethanolamine (dioctadecanoyl, n-C18:0) [cytosol] -> ADP [cytosol] + H+ [cytosol] + Phosphate [cytosol] + Phosphatidylethanolamine (dioctadecanoyl, n-C18:0) [periplasm]
   Genes: WP_022861681.1 or WP_022861682.1

42. Phosphatidylethanolamine transport via ABC system (n-C18:1, periplasm) (PE181abcpp)
   ATP [cytosol] + H2O [cytosol] + Phosphatidylethanolamine (dioctadec-11-enoyl, n-C18:1) [cytosol] -> ADP [cytosol] + H+ [cytosol] + Phosphate [cytosol] + Phosphatidylethanolamine (dioctadec-11-enoyl, n-C18:1) [periplasm]
   Genes: WP_022861681.1 or WP_022861682.1

43. Phosphatidylglycerol transport via ABC system (n-C14:1, periplasm) (PG141abcpp)
   ATP [cytosol] + H2O [cytosol] + Phosphatidylglycerol (ditetradec-7-enoyl, n-C14:1) [cytosol] -> ADP [cytosol] + H+ [cytosol] + Phosphate [cytosol] + Phosphatidylglycerol (ditetradec-7-enoyl, n-C14:1) [periplasm]
   Genes: WP_022861681.1

44. Phosphatidylglycerol transport via ABC system (n-C16:0, periplasm) (PG160abcpp)
   ATP [cytosol] + H2O [cytosol] + Phosphatidylglycerol (dihexadecanoyl, n-C16:0) [cytosol] -> ADP [cytosol] + H+ [cytosol] + Phosphate [cytosol] + Phosphatidylglycerol (dihexadecanoyl, n-C16:0) [periplasm]
   Genes: WP_022861681.1

45. Phosphatidylglycerol transport via ABC system (n-C16:1, periplasm) (PG161abcpp)
   ATP [cytosol] + H2O [cytosol] + Phosphatidylglycerol (dihexadec-9-enoyl, n-C16:1) [cytosol] -> ADP [cytosol] + H+ [cytosol] + Phosphate [cytosol] + Phosphatidylglycerol (dihexadec-9-enoyl, n-C16:1) [periplasm]
   Genes: WP_022861681.1

46. Phosphatidylglycerol transport via ABC system (n-C18:0, periplasm) (PG180abcpp)
   ATP [cytosol] + H2O [cytosol] + Phosphatidylglycerol (dioctadecanoyl, n-C18:0) [cytosol] -> ADP [cytosol] + H+ [cytosol] + Phosphate [cytosol] + Phosphatidylglycerol (dioctadecanoyl, n-C18:0) [periplasm]
   Genes: WP_022861681.1

47. Phosphatidylglycerophosphate transport via ABC system (n-C14:1, periplasm) (PGP141abcpp)
   ATP [cytosol] + H2O [cytosol] + Phosphatidylglycerophosphate (ditetradec-7-enoyl, n-C14:1) [cytosol] -> ADP [cytosol] + H+ [cytosol] + Phosphate [cytosol] + Phosphatidylglycerophosphate (ditetradec-7-enoyl, n-C14:1) [periplasm]
   Genes: WP_022861681.1

48. Phosphatidylglycerophosphate transport via ABC system (n-C16:0, periplasm) (PGP160abcpp)
   ATP [cytosol] + H2O [cytosol] + Phosphatidylglycerophosphate (dihexadecanoyl, n-C16:0) [cytosol] -> ADP [cytosol] + H+ [cytosol] + Phosphate [cytosol] + Phosphatidylglycerophosphate (dihexadecanoyl, n-C16:0) [periplasm]
   Genes: WP_022861681.1 or WP_022861682.1

49. Phosphatidylglycerophosphate transport via ABC system (n-C16:1, periplasm) (PGP161abcpp)
   ATP [cytosol] + H2O [cytosol] + Phosphatidylglycerophosphate (dihexadec-9-enoyl, n-C16:1) [cytosol] -> ADP [cytosol] + H+ [cytosol] + Phosphate [cytosol] + Phosphatidylglycerophosphate (dihexadec-9-enoyl, n-C16:1) [periplasm]
   Genes: WP_022861681.1 or WP_022861682.1

50. Phosphatidylglycerophosphate transport via ABC system (n-C18:0, periplasm) (PGP180abcpp)
   ATP [cytosol] + H2O [cytosol] + Phosphatidylglycerophosphate (dioctadecanoyl, n-C18:0) [cytosol] -> ADP [cytosol] + H+ [cytosol] + Phosphate [cytosol] + Phosphatidylglycerophosphate (dioctadecanoyl, n-C18:0) [periplasm]
   Genes: WP_022861681.1 or WP_022861682.1

51. Phosphatidylglycerophosphate transport via ABC system (n-C18:1, periplasm) (PGP181abcpp)
   ATP [cytosol] + H2O [cytosol] + Phosphatidylglycerophosphate (dioctadec-11-enoyl, n-C18:1) [cytosol] -> ADP [cytosol] + H+ [cytosol] + Phosphate [cytosol] + Phosphatidylglycerophosphate (dioctadec-11-enoyl, n-C18:1) [periplasm]
   Genes: WP_022861681.1 or WP_022861682.1

52. L-phenylalanine reversible transport via proton symport (periplasm) (PHEt2rpp)
   H+ [periplasm] + L-Phenylalanine [periplasm] <-> H+ [cytosol] + L-Phenylalanine [cytosol]
   Genes: WP_022861463.1

53. Putrescine transport via ABC system (periplasm) (PTRCabcpp), EC 3.6.3.31
   ATP [cytosol] + H2O [cytosol] + Putrescine [periplasm] -> ADP [cytosol] + H+ [cytosol] + Phosphate [cytosol] + Putrescine [cytosol]
   Genes: WP_022861946.1

54. Putrescine transport in via proton symport (PTRCt2pp)
   H+ [periplasm] + Putrescine [periplasm] -> H+ [cytosol] + Putrescine [cytosol]
   Genes: WP_081647987.1

55. D-ribose transport via ABC system (periplasm) (RIBabcpp), EC 3.6.3.17
   ATP [cytosol] + H2O [cytosol] + D-Ribose [periplasm] -> ADP [cytosol] + H+ [cytosol] + Phosphate [cytosol] + D-Ribose [cytosol]
   Genes: WP_081648073.1

56. Shikimate transport in via proton symport (periplasm) (SKMt2pp)
   H+ [periplasm] + Shikimate [periplasm] -> H+ [cytosol] + Shikimate [cytosol]
   Genes: WP_033395680.1

57. L-tryptophan reversible transport via proton symport (periplasm) (TRPt2rpp)
   H+ [periplasm] + L-Tryptophan [periplasm] <-> H+ [cytosol] + L-Tryptophan [cytosol]
   Genes: WP_022861463.1

58. L-tyrosine reversible transport via proton symport (periplasm) (TYRt2rpp)
   H+ [periplasm] + L-Tyrosine [periplasm] <-> H+ [cytosol] + L-Tyrosine [cytosol]
   Genes: WP_022861463.1

59. Uracil transport in via proton symport (periplasm) (URAt2pp)
   H+ [periplasm] + Uracil [periplasm] -> H+ [cytosol] + Uracil [cytosol]
   Genes: WP_022861346.1

60. Arsenate reversible transport via symport (periplasm) (ASO4rt2rpp)
   H+ [periplasm] + Arsenate [periplasm] <-> Arsenate [cytosol] + H+ [cytosol]

61. Arsenate transporter via sodium antiport (periplasm) (ASO4t4pp)
   Arsenate [cytosol] + Sodium [periplasm] -> Sodium [cytosol] + Arsenate [periplasm]
   Genes: WP_022861526.1

62. Glutathione export via ABC system (cytoplasm to periplasm) (GTHRDabc2pp)
   ATP [cytosol] + Reduced glutathione [cytosol] + H2O [cytosol] -> ADP [cytosol] + H+ [cytosol] + Phosphate [cytosol] + Reduced glutathione [periplasm]
   Genes: WP_051126427.1 and WP_051913509.1

63. Reduced glutathione via ABC system (periplasm) (GTHRDabcpp)
   ATP [cytosol] + H2O [cytosol] + Reduced glutathione [periplasm] -> ADP [cytosol] + Reduced glutathione [cytosol] + H+ [cytosol] + Phosphate [cytosol]
   Genes: (WP_022861038.1 and WP_022861039.1 and WP_022861071.1 and WP_026647424.1) or (WP_022861038.1 and WP_022861071.1 and WP_026647424.1 and WP_051126410.1)

64. Lactose transport via proton aniport (periplasm) (LCTSt3ipp)
   Lactose [cytosol] + H+ [periplasm] -> H+ [cytosol] + Lactose [periplasm]
   Genes: WP_022861882.1

65. Lactose transport via proton symport (periplasm) (LCTStpp)
   H+ [periplasm] + Lactose [periplasm] <-> H+ [cytosol] + Lactose [cytosol]

66. Melibiose transport in via symport (periplasm) (MELIBt2pp)
   H+ [periplasm] + Melibiose [periplasm] -> H+ [cytosol] + Melibiose [cytosol]

67. Melibiose transport in via antiport (periplasm) (MELIBt3ipp)
   Melibiose [cytosol] + H+ [periplasm] -> H+ [cytosol] + Melibiose [periplasm]
   Genes: WP_022861882.1

Genes: WP_022860840.1, WP_022861882.1, WP_022861419.1, WP_022861526.1, WP_022860462.1, WP_081647997.1, WP_022861484.1, WP_051126427.1, WP_051913509.1, WP_022860949.1, WP_081647966.1, WP_022861176.1, WP_081648027.1, WP_022861038.1, WP_022861039.1, WP_022861071.1, WP_026647424.1, WP_051126410.1, WP_022860650.1, WP_022861463.1, WP_022861681.1, WP_022861682.1, WP_022861946.1, WP_081647987.1, WP_081648073.1, WP_033395680.1, WP_022861346.1